A KEGG organism pathway
Organism: Streptomyces viridosporus (Prokaryotes > Bacteria > Actinomycetota > Streptomyces)
The steps and any description are KEGG's general ones. This genome's genes are matched to them by orthology.

Reaction sequence 1
(1) L-Glutamate => 4-Aminobutanoate. L-Glutamate <=> 4-Aminobutanoate + CO2 (R00261, EC 4.1.1.15). Catalysed by glutamate decarboxylase: CP969_21715.
(2) 4-Aminobutanoate <=> Succinate semialdehyde. 4-Aminobutanoate + 2-Oxoglutarate <=> Succinate semialdehyde + L-Glutamate (R01648, EC 2.6.1.19). Catalysed by 4-aminobutyrate aminotransferase: CP969_30660; 4-aminobutyrate aminotransferase / (S)-3-amino-2-methylpropionate transaminase / 5-aminovalerate transaminase: gabT (CP969_27280).
(3) Succinate semialdehyde => Succinate. Succinate semialdehyde + NAD+ + H2O <=> Succinate + NADH + H+ (R00713, EC 1.2.1.16). Catalysed by succinate-semialdehyde dehydrogenase / glutarate-semialdehyde dehydrogenase: CP969_23575, CP969_04470, CP969_07170. Alternatively: Succinate semialdehyde + NADP+ + H2O <=> Succinate + NADPH + H+ (R00714, EC 1.2.1.16, 1.2.1.79). Catalysed by succinate-semialdehyde dehydrogenase / glutarate-semialdehyde dehydrogenase: CP969_23575, CP969_04470, CP969_07170.

Reaction sequence 2 (genes listed for only part of it)
(1) Acetyl-CoA <=> Acetoacetyl-CoA. 2 Acetyl-CoA <=> CoA + Acetoacetyl-CoA (R00238, EC 2.3.1.9). Catalysed by acetyl-CoA C-acetyltransferase: CP969_26150, CP969_32170, CP969_01255, CP969_03965, CP969_04220, CP969_16550, CP969_22495.
(2) Acetoacetyl-CoA + Acetyl-CoA => (S)-3-Hydroxy-3-methylglutaryl-CoA. Reaction R01978. No gene is listed for this step.
(3) (S)-3-Hydroxy-3-methylglutaryl-CoA => Acetoacetate + Acetyl-CoA. (S)-3-Hydroxy-3-methylglutaryl-CoA <=> Acetyl-CoA + Acetoacetate (R01360, EC 4.1.3.4). Catalysed by hydroxymethylglutaryl-CoA lyase: CP969_15005.
(4) Acetoacetate <=> (R)-3-Hydroxybutanoate. (R)-3-Hydroxybutanoate + NAD+ <=> Acetoacetate + NADH + H+ (R01361, EC 1.1.1.30). Catalysed by 3-hydroxybutyrate dehydrogenase: CP969_06480.
(5) From the product of step 3: Acetoacetate => Acetone. Reaction R01366. No gene is listed for this step.

Further reactions
* Acetoacetate <=> Acetoacetyl-CoA. Succinyl-CoA + Acetoacetate <=> Succinate + Acetoacetyl-CoA (R00410, EC 2.8.3.5). Catalysed by 3-oxoacid CoA-transferase subunit A: CP969_32045, CP969_02160; 3-oxoacid CoA-transferase subunit B: CP969_32040, CP969_02165.
* Acetoacetate => Acetoacetyl-CoA. ATP + Acetoacetate + CoA <=> AMP + Diphosphate + Acetoacetyl-CoA (R01357, EC 6.2.1.16). Catalysed by acetoacetyl-CoA synthetase: CP969_07930.
* Propan-2-ol <=> Acetone. Propan-2-ol + NAD+ <=> Acetone + NADH + H+ (R10703, EC 1.1.1.-). Catalysed by alcohol dehydrogenase: CP969_04035, CP969_05190.
* Succinate <=> Fumarate. Quinone + Succinate <=> Hydroquinone + Fumarate (R02164, EC 1.3.5.1). Catalysed by succinate dehydrogenase flavoprotein subunit: CP969_23945, CP969_24940; succinate dehydrogenase iron-sulfur subunit: CP969_23940, CP969_24935; succinate dehydrogenase cytochrome b subunit: sdhC (CP969_23955); succinate dehydrogenase membrane anchor subunit: CP969_23950.
* Pyruvate => (S)-2-Acetolactate. (S)-2-Acetolactate + CO2 <=> 2 Pyruvate (R00226, EC 2.2.1.6). Catalysed by acetolactate synthase I/II/III large subunit: CP969_26655, CP969_14955; acetolactate synthase I/III small subunit: ilvN (CP969_26660).
* Pyruvate => Acetyl-CoA. 2 Reduced ferredoxin + Acetyl-CoA + CO2 + 2 H+ <=> 2 Oxidized ferredoxin + Pyruvate + CoA (R01196, EC 1.2.7.11). Catalysed by 2-oxoglutarate/2-oxoacid ferredoxin oxidoreductase subunit alpha: CP969_22790; 2-oxoglutarate/2-oxoacid ferredoxin oxidoreductase subunit beta: CP969_22785.
* Butanal => Butanoyl-CoA. Butanal + CoA + NAD+ <=> Butanoyl-CoA + NADH + H+ (R01172, EC 1.2.1.10). Catalysed by acetaldehyde dehydrogenase: CP969_00500.
* Crotonoyl-CoA <=> (S)-3-Hydroxybutanoyl-CoA. (S)-3-Hydroxybutanoyl-CoA <=> Crotonoyl-CoA + H2O (R03026, EC 4.2.1.17). Catalysed by enoyl-CoA hydratase: CP969_26400; 3-hydroxyacyl-CoA dehydrogenase / enoyl-CoA hydratase / 3-hydroxybutyryl-CoA epimerase: CP969_32175.
* (S)-3-Hydroxybutanoyl-CoA <=> Acetoacetyl-CoA. (S)-3-Hydroxybutanoyl-CoA + NAD+ <=> Acetoacetyl-CoA + NADH + H+ (R01975, EC 1.1.1.35). Catalysed by 3-hydroxyacyl-CoA dehydrogenase / enoyl-CoA hydratase / 3-hydroxybutyryl-CoA epimerase: CP969_32175.
* (S)-3-Hydroxybutanoyl-CoA <=> Acetoacetyl-CoA. (S)-3-Hydroxybutanoyl-CoA + NADP+ <=> Acetoacetyl-CoA + NADPH + H+ (R01976, EC 1.1.1.157). Catalysed by 3-hydroxybutyryl-CoA dehydrogenase: CP969_26075, CP969_31035, CP969_04250, CP969_08940, CP969_20150.
* (S)-3-Hydroxybutanoyl-CoA <=> (R)-3-Hydroxybutanoyl-CoA (R03276, EC 5.1.2.3). Catalysed by 3-hydroxyacyl-CoA dehydrogenase / enoyl-CoA hydratase / 3-hydroxybutyryl-CoA epimerase: CP969_32175.
* Crotonoyl-CoA => Butanoyl-CoA. Butanoyl-CoA + NADP+ <=> Crotonoyl-CoA + NADPH + H+ (R09738, EC 1.3.1.86). Catalysed by crotonyl-CoA reductase: ccrA (CP969_31025).
* Maleic acid <=> Fumarate (R01087, EC 5.2.1.1). Catalysed by maleate isomerase: CP969_02260, CP969_15190.

The pathway described above: Butanoate metabolism - Streptomyces viridosporus
KEGG pathway svd00650
Class: Metabolism > Carbohydrate metabolism

Modules complete in this genome
* GABA (gamma-Aminobutyrate) shunt (M00027)
